Organism: Cricetibacter osteomyelitidis. Proteins placed by automatic annotation (unreviewed entries).

Sub-pathway: D-glyceraldehyde 3-phosphate and glycerone phosphate from D-tagatose 6-phosphate
Step 2 of 2: tagatose-bisphosphate aldolase (EC 4.1.2.40). Genes: EDC44_10286 (A0A4R2TQI6)
  D-tagatofuranose 1,6-bisphosphate = D-glyceraldehyde 3-phosphate + dihydroxyacetone phosphate [RHEA:22948]

Not placed at a step:
Other members. Genes: EDC44_10287 (A0A4V6NS99)

Pathway: D-tagatose 6-phosphate degradation (carbohydrate metabolism) in Cricetibacter osteomyelitidis.
